EMBL GEMs Chitinophaga jiangningensis DSM 27406: Glycerophospholipid metabolism
Organism: Chitinophaga jiangningensis DSM 27406
75 reactions and 16 genes.
The model file names no subsystems; reactions are grouped by the subsystem or pathway that their identifiers have in BiGG, VMH, KEGG or MetaCyc, so a group may be only a fragment of its pathway.

1. Acyl-(acyl carrier protein):phosphate acyltransferase (C14:1)
   H+ + Phosphate + Cis-tetradec-7-enoyl-[acyl-carrier protein] (n-C14:1) => Acyl carrier protein + Tetradecanoyl-phosphate (n-C14:1)  (cytosol)

2. Acyl-phosphate:glycerol-3-phosphate acyltransferase (C14:1)
   Glycerol 3-phosphate + Tetradecanoyl-phosphate (n-C14:1) => 1-tetradec-7-enoyl-sn-glycerol 3-phosphate + H+ + Phosphate  (cytosol)
   Genes: WP_083550901.1

3. 1-tetradec-7-enoyl-sn-glycerol 3-phosphate O-acyltransferase (n-C14:1), EC 2.3.1.51
   1-tetradec-7-enoyl-sn-glycerol 3-phosphate + Cis-tetradec-7-enoyl-[acyl-carrier protein] (n-C14:1) => Acyl carrier protein + 1,2-ditetradec-7-enoyl-sn-glycerol 3-phosphate  (cytosol)
   Genes: WP_073083616.1

4. CDP-diacylglycerol synthetase (n-C14:1), EC 2.7.7.41
   CTP + H+ + 1,2-ditetradec-7-enoyl-sn-glycerol 3-phosphate => CDP-1,2-ditetradec-7-enoylglycerol + Diphosphate  (cytosol)
   Genes: WP_073082420.1

5. Phosphatidylserine syntase (n-C14:1)
   CDP-1,2-ditetradec-7-enoylglycerol + L-Serine => CMP + H+ + Phosphatidylserine (ditetradec-7-enoyl, n-C14:1)  (cytosol)

6. Phosphatidylserine decarboxylase (n-C14:1)
   H+ + Phosphatidylserine (ditetradec-7-enoyl, n-C14:1) => CO2 + Phosphatidylethanolamine (ditetradec-7-enoyl, n-C14:1)  (cytosol)
   Genes: WP_073082423.1

7. Diacylglycerol kinase (n-C12:0)
   1,2-Diacyl-sn-glycerol (didodecanoyl, n-C12:0) + ATP => ADP + H+ + 1,2-didodecanoyl-sn-glycerol 3-phosphate  (cytosol)
   Genes: WP_073081826.1 or WP_083549976.1

8. CDP-diacylglycerol synthetase (n-C12:0), EC 2.7.7.41
   CTP + H+ + 1,2-didodecanoyl-sn-glycerol 3-phosphate => CDP-1,2-didodecanoylglycerol + Diphosphate  (cytosol)
   Genes: WP_073080307.1 or WP_073082420.1

9. Phosphatidylserine syntase (n-C12:0), EC 2.7.8.8
   CDP-1,2-didodecanoylglycerol + L-Serine => CMP + H+ + Phosphatidylserine (didodecanoyl, n-C12:0)  (cytosol)
   Genes: WP_073077557.1

10. Phosphatidylserine decarboxylase (n-C12:0), EC 4.1.1.65
   H+ + Phosphatidylserine (didodecanoyl, n-C12:0) => CO2 + Phosphatidylethanolamine (didodecanoyl, n-C12:0)  (cytosol)
   Genes: WP_073082423.1

11. Diacylglycerol kinase (n-C14:0)
   1,2-Diacyl-sn-glycerol (ditetradecanoyl, n-C14:0) + ATP => ADP + H+ + 1,2-ditetradecanoyl-sn-glycerol 3-phosphate  (cytosol)
   Genes: WP_073081826.1 or WP_083549976.1

12. CDP-diacylglycerol synthetase (n-C14:0), EC 2.7.7.41
   CTP + H+ + 1,2-ditetradecanoyl-sn-glycerol 3-phosphate => CDP-1,2-ditetradecanoylglycerol + Diphosphate  (cytosol)
   Genes: WP_073080307.1 or WP_073082420.1

13. Phosphatidylserine syntase (n-C14:0)
   CDP-1,2-ditetradecanoylglycerol + L-Serine => CMP + H+ + Phosphatidylserine (ditetradecanoyl, n-C14:0)  (cytosol)
   Genes: WP_073077557.1

14. Phosphatidylserine decarboxylase (n-C14:0)
   H+ + Phosphatidylserine (ditetradecanoyl, n-C14:0) => CO2 + Phosphatidylethanolamine (ditetradecanoyl, n-C14:0)  (cytosol)
   Genes: WP_073082423.1

15. Diacylglycerol kinase (n-C14:1)
   1,2-Diacyl-sn-glycerol (ditetradec-7-enoyl, n-C14:1) + ATP => ADP + H+ + 1,2-ditetradec-7-enoyl-sn-glycerol 3-phosphate  (cytosol)
   Genes: WP_073081826.1 or WP_083549976.1

16. Diacylglycerol kinase (n-C16:1)
   1,2-Diacyl-sn-glycerol (dihexadec-9-enoyl, n-C16:1) + ATP => ADP + H+ + 1,2-dihexadec-9-enoyl-sn-glycerol 3-phosphate  (cytosol)
   Genes: WP_073081826.1 or WP_083549976.1

17. CDP-diacylglycerol synthetase (n-C16:1), EC 2.7.7.41
   CTP + H+ + 1,2-dihexadec-9-enoyl-sn-glycerol 3-phosphate => CDP-1,2-dihexadec-9-enoylglycerol + Diphosphate  (cytosol)
   Genes: WP_073080307.1 or WP_073082420.1

18. Phosphatidylglycerol synthase (n-C16:1), EC 2.7.8.5
   CDP-1,2-dihexadec-9-enoylglycerol + Glycerol 3-phosphate => CMP + H+ + Phosphatidylglycerophosphate (dihexadec-9-enoyl, n-C16:1)  (cytosol)

19. Phosphatidylserine syntase (n-C16:1), EC 2.7.8.8
   CDP-1,2-dihexadec-9-enoylglycerol + L-Serine => CMP + H+ + Phosphatidylserine (dihexadec-9-enoyl, n-C16:1)  (cytosol)
   Genes: WP_073077557.1

20. Phosphatidylserine decarboxylase (n-C16:1), EC 4.1.1.65
   H+ + Phosphatidylserine (dihexadec-9-enoyl, n-C16:1) => CO2 + Phosphatidylethanolamine (dihexadec-9enoyl, n-C16:1)  (cytosol)
   Genes: WP_073082423.1

21. Diacylglycerol kinase (n-C18:0)
   1,2-Diacyl-sn-glycerol (dioctadecanoyl, n-C18:0) + ATP => ADP + H+ + 1,2-dioctadecanoyl-sn-glycerol 3-phosphate  (cytosol)
   Genes: WP_073081826.1 or WP_083549976.1

22. CDP-diacylglycerol synthetase (n-C18:0), EC 2.7.7.41
   CTP + H+ + 1,2-dioctadecanoyl-sn-glycerol 3-phosphate => CDP-1,2-dioctadecanoylglycerol + Diphosphate  (cytosol)
   Genes: WP_073080307.1 or WP_073082420.1

23. Phosphatidylserine syntase (n-C18:0), EC 2.7.8.8
   CDP-1,2-dioctadecanoylglycerol + L-Serine => CMP + H+ + Phosphatidylserine (dioctadecanoyl, n-C18:0)  (cytosol)
   Genes: WP_073077557.1

24. Phosphatidylserine decarboxylase (n-C18:0), EC 4.1.1.65
   H+ + Phosphatidylserine (dioctadecanoyl, n-C18:0) => CO2 + Phosphatidylethanolamine (dioctadecanoyl, n-C18:0)  (cytosol)
   Genes: WP_073082423.1

25. Diacylglycerol kinase (n-C18:1)
   1,2-Diacyl-sn-glycerol (dioctadec-11-enoyl, n-C18:1) + ATP => ADP + H+ + 1,2-dioctadec-11-enoyl-sn-glycerol 3-phosphate  (cytosol)
   Genes: WP_073081826.1 or WP_083549976.1

26. CDP-diacylglycerol synthetase (n-C18:1), EC 2.7.7.41
   CTP + H+ + 1,2-dioctadec-11-enoyl-sn-glycerol 3-phosphate => CDP-1,2-dioctadec-11-enoylglycerol + Diphosphate  (cytosol)
   Genes: WP_073080307.1 or WP_073082420.1

27. Phosphatidylglycerol synthase (n-C18:1), EC 2.7.8.5
   CDP-1,2-dioctadec-11-enoylglycerol + Glycerol 3-phosphate => CMP + H+ + Phosphatidylglycerophosphate (dioctadec-11-enoyl, n-C18:1)  (cytosol)

28. Phosphatidylserine syntase (n-C18:1), EC 2.7.8.8
   CDP-1,2-dioctadec-11-enoylglycerol + L-Serine => CMP + H+ + Phosphatidylserine (dioctadec-11-enoyl, n-C18:1)  (cytosol)
   Genes: WP_073077557.1

29. Phosphatidylserine decarboxylase (n-C18:1), EC 4.1.1.65
   H+ + Phosphatidylserine (dioctadec-11-enoyl, n-C18:1) => CO2 + Phosphatidylethanolamine (dioctadec-11-enoyl, n-C18:1)  (cytosol)
   Genes: WP_073082423.1

30. Lysophospholipase L2 (2-acylglycerophosphoethanolamine, n-C12:0)
   2-Acyl-sn-glycero-3-phosphoethanolamine (n-C12:0) + H2O => Dodecanoate (n-C12:0) + Sn-Glycero-3-phosphoethanolamine + H+  (cytosol)

31. Glycerophosphodiester phosphodiesterase (Glycerophosphoethanolamine), EC 3.1.4.46
   Sn-Glycero-3-phosphoethanolamine + H2O => Ethanolamine + Glycerol 3-phosphate + H+  (cytosol)
   Genes: WP_073081584.1 or WP_073085575.1

32. Glycerol-3-phosphate acyltransferase (C12:0), EC 2.3.1.15
   Dodecanoyl-ACP (n-C12:0ACP) + Glycerol 3-phosphate => 1-dodecanoyl-sn-glycerol 3-phosphate + Acyl carrier protein  (cytosol)
   Genes: WP_073079239.1

33. 1-tetradecanoyl-sn-glycerol 3-phosphate O-acyltransferase (n-C12:0), EC 2.3.1.51
   1-dodecanoyl-sn-glycerol 3-phosphate + Dodecanoyl-ACP (n-C12:0ACP) => Acyl carrier protein + 1,2-didodecanoyl-sn-glycerol 3-phosphate  (cytosol)
   Genes: WP_073079079.1 or WP_073083616.1

34. Glycerol-3-phosphate acyltransferase (C14:0), EC 2.3.1.15
   Glycerol 3-phosphate + Myristoyl-ACP (n-C14:0ACP) => 1-tetradecanoyl-sn-glycerol 3-phosphate + Acyl carrier protein  (cytosol)
   Genes: WP_073079239.1

35. 1-tetradecanoyl-sn-glycerol 3-phosphate O-acyltransferase (n-C14:0), EC 2.3.1.51
   1-tetradecanoyl-sn-glycerol 3-phosphate + Myristoyl-ACP (n-C14:0ACP) => Acyl carrier protein + 1,2-ditetradecanoyl-sn-glycerol 3-phosphate  (cytosol)
   Genes: WP_073083616.1

36. Glycerol-3-phosphate acyltransferase (C16:0), EC 2.3.1.15
   Glycerol 3-phosphate + Palmitoyl-ACP (n-C16:0ACP) => 1-hexadecanoyl-sn-glycerol 3-phosphate + Acyl carrier protein  (cytosol)
   Genes: WP_073079239.1

37. 1-hexadecanoyl-sn-glycerol 3-phosphate O-acyltransferase (n-C16:0), EC 2.3.1.51
   1-hexadecanoyl-sn-glycerol 3-phosphate + Palmitoyl-ACP (n-C16:0ACP) => Acyl carrier protein + 1,2-dihexadecanoyl-sn-glycerol 3-phosphate  (cytosol)
   Genes: WP_073079079.1 or WP_073083616.1

38. CDP-diacylglycerol synthetase (n-C16:0), EC 2.7.7.41
   CTP + H+ + 1,2-dihexadecanoyl-sn-glycerol 3-phosphate => CDP-1,2-dihexadecanoylglycerol + Diphosphate  (cytosol)
   Genes: WP_073080307.1 or WP_073082420.1

39. CDPPT160
   CDP-1,2-dihexadecanoylglycerol + Myo-Inositol => CMP + H+ + Phosphatidyl 1D myo inositol  (cytosol)

40. Phosphatidylserine syntase (n-C16:0), EC 2.7.8.8
   CDP-1,2-dihexadecanoylglycerol + L-Serine => CMP + H+ + Phosphatidylserine (dihexadecanoyl, n-C16:0)  (cytosol)
   Genes: WP_073077557.1

41. Phosphatidylserine decarboxylase (n-C16:0), EC 4.1.1.65
   H+ + Phosphatidylserine (dihexadecanoyl, n-C16:0) => CO2 + Phosphatidylethanolamine (dihexadecanoyl, n-C16:0)  (cytosol)
   Genes: WP_073082423.1

42. Phosphatidate phosphatase (n-C16:0), EC 3.1.3.4
   H2O + 1,2-dihexadecanoyl-sn-glycerol 3-phosphate => 1,2-Diacyl-sn-glycerol (dihexadecanoyl, n-C16:0) + Phosphate  (cytosol)
   Genes: WP_073085579.1

43. Diacylglycerol kinase (n-C16:0), EC 2.7.1.107
   1,2-Diacyl-sn-glycerol (dihexadecanoyl, n-C16:0) + ATP => ADP + H+ + 1,2-dihexadecanoyl-sn-glycerol 3-phosphate  (cytosol)
   Genes: WP_073081826.1 or WP_083549976.1

44. Glycerol-3-phosphate acyltransferase (C16:1), EC 2.3.1.15
   Glycerol 3-phosphate + Cis-hexadec-9-enoyl-[acyl-carrier protein] (n-C16:1) => 1-hexadec-9-enoyl-sn-glycerol 3-phosphate + Acyl carrier protein  (cytosol)
   Genes: WP_073079239.1

45. 1-hexadec-7-enoyl-sn-glycerol 3-phosphate O-acyltransferase (n-C16:1), EC 2.3.1.51
   1-hexadec-9-enoyl-sn-glycerol 3-phosphate + Cis-hexadec-9-enoyl-[acyl-carrier protein] (n-C16:1) => Acyl carrier protein + 1,2-dihexadec-9-enoyl-sn-glycerol 3-phosphate  (cytosol)
   Genes: WP_073079079.1 or WP_073083616.1

46. Glycerol-3-phosphate acyltransferase (C18:0), EC 2.3.1.15
   Glycerol 3-phosphate + Octadecanoyl-ACP (n-C18:0ACP) => 1-octadecanoyl-sn-glycerol 3-phosphate + Acyl carrier protein  (cytosol)
   Genes: WP_073079239.1

47. 1-octadecanoyl-sn-glycerol 3-phosphate O-acyltransferase (n-C18:0), EC 2.3.1.51
   1-octadecanoyl-sn-glycerol 3-phosphate + Octadecanoyl-ACP (n-C18:0ACP) => Acyl carrier protein + 1,2-dioctadecanoyl-sn-glycerol 3-phosphate  (cytosol)
   Genes: WP_073079079.1 or WP_073083616.1

48. Glycerol-3-phosphate acyltransferase (C18:1), EC 2.3.1.15
   Glycerol 3-phosphate + Cis-octadec-11-enoyl-[acyl-carrier protein] (n-C18:1) => 1-octadec-11-enoyl-sn-glycerol 3-phosphate + Acyl carrier protein  (cytosol)
   Genes: WP_073079239.1

49. 1-octadec-7-enoyl-sn-glycerol 3-phosphate O-acyltransferase (n-C18:1), EC 2.3.1.51
   1-octadec-11-enoyl-sn-glycerol 3-phosphate + Cis-octadec-11-enoyl-[acyl-carrier protein] (n-C18:1) => Acyl carrier protein + 1,2-dioctadec-11-enoyl-sn-glycerol 3-phosphate  (cytosol)
   Genes: WP_073079079.1 or WP_073083616.1

50. Glycerol-3-phosphate dehydrogenase (NAD), EC 1.1.1.94
   Glycerol 3-phosphate + NAD+ <=> Dihydroxyacetone phosphate + H+ + NADH  (cytosol)
   Genes: WP_073077249.1 or WP_073084438.1

51. Lysophospholipase L2 (2-acylglycerophosphoethanolamine, n-C14:0)
   2-Acyl-sn-glycero-3-phosphoethanolamine (n-C14:0) + H2O => Sn-Glycero-3-phosphoethanolamine + H+ + Tetradecanoate (n-C14:0)  (cytosol)

52. Lysophospholipase L2 (2-acylglycerophosphoethanolamine, n-C14:1)
   2-Acyl-sn-glycero-3-phosphoethanolamine (n-C14:1) + H2O => Sn-Glycero-3-phosphoethanolamine + H+ + Tetradecenoate (n-C14:1)  (cytosol)

53. Lysophospholipase L2 (2-acylglycerophosphoethanolamine, n-C16:0), EC 3.1.1.5
   2-Acyl-sn-glycero-3-phosphoethanolamine (n-C16:0) + H2O => Sn-Glycero-3-phosphoethanolamine + H+ + Hexadecanoate (n-C16:0)  (cytosol)
   Genes: WP_073084904.1

54. 2-acyl-glycerophospho-glycerol acyltransferase (n-C16:0)
   2-Acyl-sn-glycero-3-phosphoglycerol (n-C16:0) + ATP + Hexadecanoate (n-C16:0) => AMP + Phosphatidylglycerol (dihexadecanoyl, n-C16:0) + Diphosphate  (cytosol)

55. Lysophospholipase L2 (2-acylglycerophosphoethanolamine, n-C18:0), EC 3.1.1.5
   2-Acyl-sn-glycero-3-phosphoethanolamine (n-C18:0) + H2O => Sn-Glycero-3-phosphoethanolamine + H+ + Octadecanoate (n-C18:0)  (cytosol)
   Genes: WP_073084904.1

56. Lysophospholipase L2 (2-acylglycerophosphoglycerol, n-C16:1)
   2-Acyl-sn-glycero-3-phosphoglycerol (n-C16:1) + H2O => Glycerophosphoglycerol + H+ + Hexadecenoate (n-C16:1)  (cytosol)

57. Glycerophosphodiester phosphodiesterase (Glycerophosphoglycerol), EC 3.1.4.46
   Glycerophosphoglycerol + H2O => Glycerol + Glycerol 3-phosphate + H+  (cytosol)
   Genes: WP_073081584.1 or WP_073085575.1

58. Lysophospholipase L2 (2-acylglycerophosphoglycerol, n-C18:1)
   2-Acyl-sn-glycero-3-phosphoglycerol (n-C18:1) + H2O => Glycerophosphoglycerol + H+ + Octadecenoate (n-C18:1)  (cytosol)

59. Phosphatidate phosphatase (periplasmic, n-C12:0)
   H2O + 1,2-didodecanoyl-sn-glycerol 3-phosphate => 1,2-Diacyl-sn-glycerol (didodecanoyl, n-C12:0) + Phosphate  (periplasm)

60. Phosphatidate phosphatase (periplasmic, n-C14:0)
   H2O + 1,2-ditetradecanoyl-sn-glycerol 3-phosphate => 1,2-Diacyl-sn-glycerol (ditetradecanoyl, n-C14:0) + Phosphate  (periplasm)

61. Phosphatidate phosphatase (periplasmic, n-C14:1)
   H2O + 1,2-ditetradec-7-enoyl-sn-glycerol 3-phosphate => 1,2-Diacyl-sn-glycerol (ditetradec-7-enoyl, n-C14:1) + Phosphate  (periplasm)

62. Phosphatidate phosphatase (periplasmic, n-C16:0), EC 3.1.3.4
   H2O + 1,2-dihexadecanoyl-sn-glycerol 3-phosphate => 1,2-Diacyl-sn-glycerol (dihexadecanoyl, n-C16:0) + Phosphate  (periplasm)

63. Phosphatidate phosphatase (periplasmic, n-C16:1)
   H2O + 1,2-dihexadec-9-enoyl-sn-glycerol 3-phosphate => 1,2-Diacyl-sn-glycerol (dihexadec-9-enoyl, n-C16:1) + Phosphate  (periplasm)

64. Phosphatidate phosphatase (periplasmic, n-C18:0)
   H2O + 1,2-dioctadecanoyl-sn-glycerol 3-phosphate => 1,2-Diacyl-sn-glycerol (dioctadecanoyl, n-C18:0) + Phosphate  (periplasm)

65. Phosphatidate phosphatase (periplasmic, n-C18:1)
   H2O + 1,2-dioctadec-11-enoyl-sn-glycerol 3-phosphate => 1,2-Diacyl-sn-glycerol (dioctadec-11-enoyl, n-C18:1) + Phosphate  (periplasm)

66. Phosphatidylglycerol phosphate phosphatase (periplasm, n-C16:1), EC 3.1.3.27
   H2O + Phosphatidylglycerophosphate (dihexadec-9-enoyl, n-C16:1) => Phosphatidylglycerol (dihexadec-9-enoyl, n-C16:1) + Phosphate  (periplasm)

67. Phospholipase A1 (phosphatidylglycerol, n-C16:1) (periplasm)
   H2O + Phosphatidylglycerol (dihexadec-9-enoyl, n-C16:1) => 2-Acyl-sn-glycero-3-phosphoglycerol (n-C16:1) + H+ + Hexadecenoate (n-C16:1)  (periplasm)

68. Phosphatidylglycerol phosphate phosphatase (periplasm, n-C18:1), EC 3.1.3.27
   H2O + Phosphatidylglycerophosphate (dioctadec-11-enoyl, n-C18:1) => Phosphatidylglycerol (dioctadec-11-enoyl, n-C18:1) + Phosphate  (periplasm)

69. Phospholipase A1 (phosphatidylglycerol, n-C18:1) (periplasm)
   H2O + Phosphatidylglycerol (dioctadec-11-enoyl, n-C18:1) => 2-Acyl-sn-glycero-3-phosphoglycerol (n-C18:1) + H+ + Octadecenoate (n-C18:1)  (periplasm)

70. Phospholipase A1 (phosphatidylethanolamine, n-C12:0) (periplasm)
   H2O + Phosphatidylethanolamine (didodecanoyl, n-C12:0) => 2-Acyl-sn-glycero-3-phosphoethanolamine (n-C12:0) + Dodecanoate (n-C12:0) + H+  (periplasm)

71. Phospholipase A1 (phosphatidylethanolamine, n-C14:0) (periplasm)
   H2O + Phosphatidylethanolamine (ditetradecanoyl, n-C14:0) => 2-Acyl-sn-glycero-3-phosphoethanolamine (n-C14:0) + H+ + Tetradecanoate (n-C14:0)  (periplasm)

72. Phospholipase A1 (phosphatidylethanolamine, n-C14:1) (periplasm)
   H2O + Phosphatidylethanolamine (ditetradec-7-enoyl, n-C14:1) => 2-Acyl-sn-glycero-3-phosphoethanolamine (n-C14:1) + H+ + Tetradecenoate (n-C14:1)  (periplasm)

73. Phospholipase A1 (phosphatidylethanolamine, n-C16:0) (periplasm), EC 3.1.1.32
   H2O + Phosphatidylethanolamine (dihexadecanoyl, n-C16:0) => 2-Acyl-sn-glycero-3-phosphoethanolamine (n-C16:0) + H+ + Hexadecanoate (n-C16:0)  (periplasm)

74. Phospholipase A1 (phosphatidylethanolamine, n-C18:0) (periplasm), EC 3.1.1.32
   H2O + Phosphatidylethanolamine (dioctadecanoyl, n-C18:0) => 2-Acyl-sn-glycero-3-phosphoethanolamine (n-C18:0) + H+ + Octadecanoate (n-C18:0)  (periplasm)

75. Phospholipase A1 (phosphatidylglycerol, n-C16:0) (periplasm)
   H2O + Phosphatidylglycerol (dihexadecanoyl, n-C16:0) => 2-Acyl-sn-glycero-3-phosphoglycerol (n-C16:0) + H+ + Hexadecanoate (n-C16:0)  (periplasm)